# Protein biosynthesis > ribosome biogenesis > large ribosomal subunit (LSU) > LSU processome > 60S ribosomal subunit cytoplasmic maturation

Organism: Helianthus annuus
Source: MapMan bin assignment (PLAZA 5.0)

Protein biosynthesis > ribosome biogenesis > large ribosomal subunit (LSU) > LSU processome > 60S ribosomal subunit cytoplasmic maturation > ribosome assembly GTPase (LSG1) (1):
HanXRQChr14g0431711

Protein biosynthesis > ribosome biogenesis > large ribosomal subunit (LSU) > LSU processome > 60S ribosomal subunit cytoplasmic maturation > maturation factor (REIL) (3):
- HanXRQChr12g0384061
- HanXRQChr16g0504351
- HanXRQChr16g0513211

Protein biosynthesis > ribosome biogenesis > large ribosomal subunit (LSU) > LSU processome > 60S ribosomal subunit cytoplasmic maturation > maturation factor (NSA2) (2):
- HanXRQChr09g0277391
- HanXRQChr17g0533251

Protein biosynthesis > ribosome biogenesis > large ribosomal subunit (LSU) > LSU processome > 60S ribosomal subunit cytoplasmic maturation > elongation-factor-like regulatory GTPase (Efl1) (1):
- HanXRQChr08g0217071

Protein biosynthesis > ribosome biogenesis > large ribosomal subunit (LSU) > LSU processome > 60S ribosomal subunit cytoplasmic maturation > maturation factor (Sdo1) (1):
- HanXRQChr04g0109491

Protein biosynthesis > ribosome biogenesis > large ribosomal subunit (LSU) > LSU processome > 60S ribosomal subunit cytoplasmic maturation > maturation factor (OLI2) (1):
HanXRQChr11g0342791

Protein biosynthesis > ribosome biogenesis > large ribosomal subunit (LSU) > LSU processome > 60S ribosomal subunit cytoplasmic maturation > maturation factor (GDP1) (3):
- HanXRQChr17g0533211
- HanXRQChr16g0521071
- HanXRQChr02g0049721

Protein biosynthesis > ribosome biogenesis > large ribosomal subunit (LSU) > LSU processome > 60S ribosomal subunit cytoplasmic maturation > ribosome assembly factor (eIF6) (3):
HanXRQChr02g0036991, HanXRQChr12g0377641, HanXRQChr17g0566981

Identifier: 17.1.2.2.3
Parent bin: Protein biosynthesis > ribosome biogenesis > large ribosomal subunit (LSU) > LSU processome
Child terms with annotated genes: Protein biosynthesis > ribosome biogenesis > large ribosomal subunit (LSU) > LSU processome > 60S ribosomal subunit cytoplasmic maturation > ribosome assembly GTPase (LSG1) (1); Protein biosynthesis > ribosome biogenesis > large ribosomal subunit (LSU) > LSU processome > 60S ribosomal subunit cytoplasmic maturation > maturation factor (REIL) (3); Protein biosynthesis > ribosome biogenesis > large ribosomal subunit (LSU) > LSU processome > 60S ribosomal subunit cytoplasmic maturation > maturation factor (NSA2) (2); Protein biosynthesis > ribosome biogenesis > large ribosomal subunit (LSU) > LSU processome > 60S ribosomal subunit cytoplasmic maturation > elongation-factor-like regulatory GTPase (Efl1) (1); Protein biosynthesis > ribosome biogenesis > large ribosomal subunit (LSU) > LSU processome > 60S ribosomal subunit cytoplasmic maturation > maturation factor (Sdo1) (1); Protein biosynthesis > ribosome biogenesis > large ribosomal subunit (LSU) > LSU processome > 60S ribosomal subunit cytoplasmic maturation > maturation factor (OLI2) (1); Protein biosynthesis > ribosome biogenesis > large ribosomal subunit (LSU) > LSU processome > 60S ribosomal subunit cytoplasmic maturation > maturation factor (GDP1) (3); Protein biosynthesis > ribosome biogenesis > large ribosomal subunit (LSU) > LSU processome > 60S ribosomal subunit cytoplasmic maturation > ribosome assembly factor (eIF6) (3)
